Isopentenyl diphosphate biosynthesis via DXP pathway in Pedobacter nutrimenti

Class: Isoprenoid biosynthesis. Proteins placed by automatic annotation (unreviewed entries).

Sub-pathway: isopentenyl diphosphate from 1-deoxy-D-xylulose 5-phosphate
Step 1 of 6: 1-deoxy-D-xylulose-5-phosphate reductoisomerase (EC 1.1.1.267). Genes: dxr (B0O44_10419, A0A318UQL6)
  2-C-methyl-D-erythritol 4-phosphate + NADP(+) = 1-deoxy-D-xylulose 5-phosphate + NADPH + H(+) [RHEA:13717]
Step 2 of 6: 2-C-methyl-D-erythritol 4-phosphate cytidylyltransferase (EC 2.7.7.60). Genes: ispD (B0O44_105267, A0A318UBI1)
  2-C-methyl-D-erythritol 4-phosphate + CTP + H(+) = 4-CDP-2-C-methyl-D-erythritol + diphosphate [RHEA:13429]
Step 3 of 6: 4-(cytidine 5'-diphospho)-2-C-methyl-D-erythritol kinase (EC 2.7.1.148). Genes: ispE (B0O44_111113, A0A318U6F0)
  4-CDP-2-C-methyl-D-erythritol + ATP = 4-CDP-2-C-methyl-D-erythritol 2-phosphate + ADP + H(+) [RHEA:18437]
Step 4 of 6: 2-C-methyl-D-erythritol 2,4-cyclodiphosphate synthase (EC 4.6.1.12). Genes: ispF (B0O44_10293, A0A318UGG5)
  4-CDP-2-C-methyl-D-erythritol 2-phosphate = 2-C-methyl-D-erythritol 2,4-cyclic diphosphate + CMP [RHEA:23864]
Step 5 of 6: (E)-4-hydroxy-3-methylbut-2-enyl-diphosphate synthase (flavodoxin) (EC 1.17.7.3); (E)-4-hydroxy-3-methylbut-2-enyl-diphosphate synthase (ferredoxin) (EC 1.17.7.1). Genes: ispG (B0O44_104350, A0A318URH6)
  (2E)-4-hydroxy-3-methylbut-2-enyl diphosphate + oxidized [flavodoxin] + H2O + 2 H(+) = 2-C-methyl-D-erythritol 2,4-cyclic diphosphate + reduced [flavodoxin] [RHEA:43604]
  (2E)-4-hydroxy-3-methylbut-2-enyl diphosphate + 2 oxidized [2Fe-2S]-[ferredoxin] + H2O = 2-C-methyl-D-erythritol 2,4-cyclic diphosphate + 2 reduced [2Fe-2S]-[ferredoxin] + H(+) [RHEA:26119]
Step 6 of 6: 4-hydroxy-3-methylbut-2-enyl diphosphate reductase (EC 1.17.7.4). Genes: ispH (B0O44_1093, A0A318U7E3)
  dimethylallyl diphosphate + 2 oxidized [2Fe-2S]-[ferredoxin] + H2O = (2E)-4-hydroxy-3-methylbut-2-enyl diphosphate + 2 reduced [2Fe-2S]-[ferredoxin] + 2 H(+) [RHEA:24825]
  isopentenyl diphosphate + 2 oxidized [2Fe-2S]-[ferredoxin] + H2O = (2E)-4-hydroxy-3-methylbut-2-enyl diphosphate + 2 reduced [2Fe-2S]-[ferredoxin] + 2 H(+) [RHEA:24488]
